Arginine and proline metabolism in Acinetobacter pittii WC 136
Subsystem of AGORA2 Acinetobacter pittii WC 136, a genome-scale metabolic model of Acinetobacter pittii WC 136, version 2.01. It holds 24 reactions and 34 genes.

1. 5-deoxyadenosine nuclosidase
   5-Deoxyadenosine + H2O → 5-deoxyribose + Adenine  (cytosol)

2. acetylglutamate kinase, EC 2.7.2.8
   N-acetyl-L-glutamate(2-) + ATP → N-acetyl-L-gamma-glutamyl phosphate(3-) + ADP  (cytosol)
   Genes: 903916.3.1177_19_1.peg

3. acetylornithine transaminase, EC 2.6.1.11
   N(2)-acetyl-L-ornithine + 2-Oxoglutarate ⇌ 2-acetamido-5-oxopentanoate + L-glutamate  (cytosol)
   Genes: 903916.3.3379_7.peg

4. glutamate 5-kinase, EC 2.7.2.11
   ATP + L-glutamate → ADP + L-Glutamate 5-phosphate  (cytosol)
   Genes: 903916.3.2481.peg

5. Glutamate-5-semialdehyde dehydrogenase, reversible, EC 1.2.1.41
   L-Glutamate 5-phosphate + H+ + NADPH ⇌ L-Glutamate 5-semialdehyde + NADP+ + phosphate  (cytosol)
   Genes: 903916.3.569.peg

6. Adenosylmethionine Decarboxylase, EC 4.1.1.50
   S-Adenosyl-L-methionine + H+ → S-Adenosylmethioninamine + CO2  (cytosol)

7. allophanate hydrolase, EC 3.5.1.54
   Allophanate + H2O + 3 H+ → 2 CO2 + 2 Ammonium  (cytosol)
   Genes: Acinetobacter_pittii_WC_136__.RAST.CDS.4002 and Acinetobacter_pittii_WC_136__.RAST.CDS.4002

8. Arginine deiminase, EC 3.5.3.6
   L-arginine + H2O → L-citrulline + Ammonium  (cytosol)

9. Arginine succinyltransferase, EC 2.3.1.109
   L-arginine + Succinyl-CoA → CoA + H+ + N2-Succinyl-L-arginine  (cytosol)
   Genes: Acinetobacter_pittii_WC_136__.RAST.CDS.3301 or Acinetobacter_pittii_WC_136__.RAST.CDS.1606

10. Succinylarginine dihydrolase, EC 2.6.1.69
   2 H2O + 2 H+ + N2-Succinyl-L-arginine → CO2 + 2 Ammonium + N2-Succinyl-L-ornithine  (cytosol)
   Genes: Acinetobacter_pittii_WC_136__.RAST.CDS.1604

11. Succinylornithine transaminase, EC 2.6.1.81
   2-Oxoglutarate + N2-Succinyl-L-ornithine → L-glutamate + N2-Succinyl-L-glutamate 5-semialdehyde  (cytosol)
   Genes: Acinetobacter_pittii_WC_136__.RAST.CDS.3300 or Acinetobacter_pittii_WC_136__.RAST.CDS.1607

12. Succinylglutamic semialdehyde dehydrogenase, EC 1.2.1.71
   H2O + NAD+ + N2-Succinyl-L-glutamate 5-semialdehyde → 2 H+ + NADH + N2-Succinyl-L-glutamate  (cytosol)
   Genes: Acinetobacter_pittii_WC_136__.RAST.CDS.1605

13. Succinylglutamate desuccinylase, EC 3.5.1.96
   H2O + N2-Succinyl-L-glutamate → L-glutamate + Succinate  (cytosol)
   Genes: Acinetobacter_pittii_WC_136__.RAST.CDS.1603

14. Carbamate kinase, EC 2.7.2.2
   ATP + CO2 + Ammonium ⇌ ADP + Carbamoyl phosphate + 2 H+  (cytosol)

15. L-Erythro-4-Hydroxyglutamate:2-Oxoglutarate Aminotransferase, EC 2.6.1.1
   2-Oxoglutarate + erythro-4-hydroxy-L-glutamate(1-) → 4-hydroxy-2-oxoglutarate(2-) + L-glutamate  (cytosol)
   Genes: Acinetobacter_pittii_WC_136__.RAST.CDS.382 or Acinetobacter_pittii_WC_136__.RAST.CDS.2227 or Acinetobacter_pittii_WC_136__.RAST.CDS.3600 or Acinetobacter_pittii_WC_136__.RAST.CDS.331 or Acinetobacter_pittii_WC_136__.RAST.CDS.3860 or Acinetobacter_pittii_WC_136__.RAST.CDS.500 or Acinetobacter_pittii_WC_136__.RAST.CDS.2519 or Acinetobacter_pittii_WC_136__.RAST.CDS.2708

16. 2-dehydro-3-deoxy-phosphogluconate aldolase, EC 4.1.2.14
   4-hydroxy-2-oxoglutarate(2-) ⇌ glyoxylate + Pyruvate  (cytosol)
   Genes: Acinetobacter_pittii_WC_136__.RAST.CDS.588 and Acinetobacter_pittii_WC_136__.RAST.CDS.588

17. methylthioadenosine nucleosidase, EC 3.2.2.16
   5-Methylthioadenosine + H2O → 5-Methylthio-D-ribose + Adenine  (cytosol)
   Genes: (Acinetobacter_pittii_WC_136__.RAST.CDS.3361 or Acinetobacter_pittii_WC_136__.RAST.CDS.3261) and (Acinetobacter_pittii_WC_136__.RAST.CDS.3261 or Acinetobacter_pittii_WC_136__.RAST.CDS.3361)

18. ornithine cyclodeaminase, EC 4.3.1.12
   Ornithine → Ammonium + L-proline  (cytosol)
   Genes: 903916.3.1048.peg

19. L-ProlineNADP+ 5-oxidoreductase, EC 1.5.1.2
   NADP+ + L-proline ⇌ 1-Pyrroline-5-carboxylate + 2 H+ + NADPH  (cytosol)
   Genes: Acinetobacter_pittii_WC_136__.RAST.CDS.1776 or Acinetobacter_pittii_WC_136__.RAST.CDS.1940

20. L-ProlineNAD+ 5-Oxidoreductase, EC 1.5.1.2, 1.5.99.8
   NAD+ + L-proline → 1-Pyrroline-5-carboxylate + 2 H+ + NADH  (cytosol)
   Genes: Acinetobacter_pittii_WC_136__.RAST.CDS.1940 or Acinetobacter_pittii_WC_136__.RAST.CDS.1776

21. Proline Dehydrogenase, EC 1.5.-.-, 1.5.99.8
   FAD + L-proline → 1-Pyrroline-5-carboxylate + FADH2 + H+  (cytosol)
   Genes: Acinetobacter_pittii_WC_136__.RAST.CDS.3682

22. ornithine transaminase, EC 2.6.1.13
   2-Oxoglutarate + Ornithine → L-Glutamate 5-semialdehyde + L-glutamate  (cytosol)

23. Proline dehydrogenase (trans-4-Hydroxy-L-proline), EC 1.5.99.8
   trans-4-hydroxy-L-proline + FAD ⇌ L-1-Pyrroline-3-hydroxy-5-carboxylate + FADH2 + H+  (cytosol)
   Genes: Acinetobacter_pittii_WC_136__.RAST.CDS.3682

24. urease, EC 3.5.1.5
   H2O + 2 H+ + Urea → CO2 + 2 Ammonium  (cytosol)
   Genes: (Acinetobacter_pittii_WC_136__.RAST.CDS.2002 and Acinetobacter_pittii_WC_136__.RAST.CDS.2003 and Acinetobacter_pittii_WC_136__.RAST.CDS.2004) or (Acinetobacter_pittii_WC_136__.RAST.CDS.2000 and Acinetobacter_pittii_WC_136__.RAST.CDS.2001 and Acinetobacter_pittii_WC_136__.RAST.CDS.1999 and Acinetobacter_pittii_WC_136__.RAST.CDS.2005)

Genes: 903916.3.1177_19_1.peg, 903916.3.3379_7.peg, Acinetobacter_pittii_WC_136__.RAST.CDS.4002, Acinetobacter_pittii_WC_136__.RAST.CDS.3301, Acinetobacter_pittii_WC_136__.RAST.CDS.1606, Acinetobacter_pittii_WC_136__.RAST.CDS.588, Acinetobacter_pittii_WC_136__.RAST.CDS.382, Acinetobacter_pittii_WC_136__.RAST.CDS.2227, Acinetobacter_pittii_WC_136__.RAST.CDS.3600, Acinetobacter_pittii_WC_136__.RAST.CDS.331, Acinetobacter_pittii_WC_136__.RAST.CDS.3860, Acinetobacter_pittii_WC_136__.RAST.CDS.500, Acinetobacter_pittii_WC_136__.RAST.CDS.2519, Acinetobacter_pittii_WC_136__.RAST.CDS.2708, 903916.3.569.peg, 903916.3.2481.peg, Acinetobacter_pittii_WC_136__.RAST.CDS.3361, Acinetobacter_pittii_WC_136__.RAST.CDS.3261, 903916.3.1048.peg, Acinetobacter_pittii_WC_136__.RAST.CDS.1776, Acinetobacter_pittii_WC_136__.RAST.CDS.1940, Acinetobacter_pittii_WC_136__.RAST.CDS.3682, Acinetobacter_pittii_WC_136__.RAST.CDS.1604, Acinetobacter_pittii_WC_136__.RAST.CDS.1603, Acinetobacter_pittii_WC_136__.RAST.CDS.1605, Acinetobacter_pittii_WC_136__.RAST.CDS.3300, Acinetobacter_pittii_WC_136__.RAST.CDS.1607, Acinetobacter_pittii_WC_136__.RAST.CDS.2002, Acinetobacter_pittii_WC_136__.RAST.CDS.2003, Acinetobacter_pittii_WC_136__.RAST.CDS.2004, Acinetobacter_pittii_WC_136__.RAST.CDS.2000, Acinetobacter_pittii_WC_136__.RAST.CDS.2001, Acinetobacter_pittii_WC_136__.RAST.CDS.1999, Acinetobacter_pittii_WC_136__.RAST.CDS.2005